A KEGG organism pathway
Organism: Brevibacillus humidisoli (Prokaryotes > Bacteria > Bacilli > Brevibacillus)
Projected from a reference pathway through KEGG orthologs, so not all of it need apply to this organism.

Reactions:
- (2S)-3-Sulfolactaldehyde => (S)-3-Sulfolactate. (2S)-3-Sulfolactaldehyde + NADP+ + H2O <=> (S)-3-Sulfolactate + NADPH + H+ (R11678, EC 1.2.1.97). Catalysed by 3-sulfolactaldehyde dehydrogenase: LOK74_02410.
- Links (2S)-3-Sulfolactaldehyde and (S)-3-Sulfolactate. (2S)-3-Sulfolactaldehyde + NAD+ + H2O <=> (S)-3-Sulfolactate + NADH + H+ (R11677, EC 1.2.1.97). Catalysed by 3-sulfolactaldehyde dehydrogenase: LOK74_02410.
- (2R)-3-Sulfolactate <=> 3-Sulfopyruvate. (2R)-3-Sulfolactate + NAD+ <=> 3-Sulfopyruvate + NADH + H+ (R07136, EC 1.1.1.37). Catalysed by malate dehydrogenase: mdh (LOK74_03050).

This pathway is Sulfoquinovose metabolism - Brevibacillus humidisoli.
KEGG pathway bhui00566
